# Protein biosynthesis > ribosome biogenesis > large ribosomal subunit (LSU) > LSU processome > 60S ribosomal subunit cytoplasmic maturation > maturation factor (REIL)

Organism: Chenopodium quinoa
Source: MapMan bin assignment (PLAZA 5.0)

Genes assigned to this bin (2):
- LOC110705349 (cytoplasmic 60S subunit biogenesis factor REI1 homolog 1-like)
- LOC110710145 (cytoplasmic 60S subunit biogenesis factor REI1 homolog 1-like)

Identifier: 17.1.2.2.3.2
Parent bin: Protein biosynthesis > ribosome biogenesis > large ribosomal subunit (LSU) > LSU processome > 60S ribosomal subunit cytoplasmic maturation
